EMBL GEMs Flexibacter flexilis DSM 6793: NAD Metabolism
Organism: Flexibacter flexilis DSM 6793
7 reactions and 5 genes.
The model file names no subsystems; reactions are grouped by the subsystem or pathway that their identifiers have in BiGG, VMH, KEGG or MetaCyc, so a group may be only a fragment of its pathway.

1. Nicotinate-mononucleotide adenylyltransferase, EC 6.3.5.1
   ATP + Deamino-NAD+ + L-Glutamine + H2O -> AMP + L-Glutamate + H+ + NAD+ + Diphosphate  (cytosol)
   Genes: WP_091510581.1

2. Nicotinate D-ribonucleotide synthase (ATP), EC 2.7.1.173
   ATP + Nicotinate D-ribonucleoside -> ADP + H+ + Nicotinate D-ribonucleotide  (cytosol)
   Genes: WP_091508837.1

3. 5'-nucleotidase, EC 3.1.3.5
   H2O + Nicotinate D-ribonucleotide -> Phosphate + Nicotinate D-ribonucleoside  (cytosol)
   Genes: WP_091507318.1 or WP_091508837.1

4. Nicotinamide ribonucleotide phosphohydrolase, EC 3.1.3.5
   H2O + NMN -> Phosphate + N Ribosylnicotinamide C11H15N2O5  (cytosol)
   Genes: WP_091507318.1 or WP_091508837.1

5. Purine nucleoside phosphorylase, EC 2.4.2.1
   Phosphate + N Ribosylnicotinamide C11H15N2O5 <-> H+ + Nicotinamide + Alpha-D-Ribose 1-phosphate  (cytosol)
   Genes: WP_091511275.1

6. NMN synthetase, EC 2.4.2.12
   H+ + Nicotinamide + 5-Phospho-alpha-D-ribose 1-diphosphate -> NMN + Diphosphate  (cytosol)
   Genes: WP_091510120.1

7. Nucleotide phosphatase, EC 2.4.2.1
   H+ + Nicotinate + Alpha-D-Ribose 1-phosphate -> Phosphate + Nicotinate D-ribonucleoside  (cytosol)
   Genes: WP_091511275.1